Menaquinone biosynthesis in Sphingorhabdus SMR4y

Genome GCF_002218195.1 (Alphaproteobacteria); 4 of 12 orthologous groups present.

- MenH, 2-succinyl-6-hydroxy-2,4-cyclohexadiene-1-carboxylate synthase (COG0596; EC 4.2.99.20): SPHFLASMR4Y_RS02050 (WP_236554122.1, 287 aa), SPHFLASMR4Y_RS02525 (WP_089132157.1, 321 aa), SPHFLASMR4Y_RS02800 (WP_089132203.1, 297 aa), SPHFLASMR4Y_RS03285 (WP_089132290.1, 287 aa), SPHFLASMR4Y_RS04205 (WP_089132444.1, 250 aa), SPHFLASMR4Y_RS05690 (WP_260807085.1, 312 aa), SPHFLASMR4Y_RS06500 (WP_089132831.1, 284 aa), SPHFLASMR4Y_RS08790 (WP_089133202.1, 302 aa), SPHFLASMR4Y_RS09015 (WP_089134793.1, 381 aa), SPHFLASMR4Y_RS10345 (WP_089133466.1, 458 aa), SPHFLASMR4Y_RS10530 (WP_089133501.1, 268 aa), SPHFLASMR4Y_RS11360 (WP_089133644.1, 296 aa), SPHFLASMR4Y_RS11650 (WP_089133698.1, 280 aa), SPHFLASMR4Y_RS12630 (WP_089133861.1, 292 aa), SPHFLASMR4Y_RS12645 (WP_089133864.1, 614 aa), SPHFLASMR4Y_RS12725 (WP_089133880.1, 267 aa), SPHFLASMR4Y_RS12765 (WP_089133888.1, 285 aa), SPHFLASMR4Y_RS12785 (WP_089133892.1, 326 aa), SPHFLASMR4Y_RS12855 (WP_260806969.1, 348 aa), SPHFLASMR4Y_RS12915 (WP_089133912.1, 456 aa), SPHFLASMR4Y_RS13105 (WP_089133942.1, 316 aa), SPHFLASMR4Y_RS13305 (WP_145955539.1, 115 aa), SPHFLASMR4Y_RS13310 (WP_089134894.1, 290 aa), SPHFLASMR4Y_RS13385 (WP_089133990.1, 286 aa), SPHFLASMR4Y_RS14910 (WP_145955557.1, 239 aa), SPHFLASMR4Y_RS15355 (WP_089134329.1, 294 aa), SPHFLASMR4Y_RS15775 (WP_089134944.1, 248 aa)
- MenE/FadK, O-succinylbenzoic acid-CoA ligase (COG0318; EC 6.2.1.26): SPHFLASMR4Y_RS00515 (WP_089131811.1, 524 aa), SPHFLASMR4Y_RS00750 (WP_089134594.1, 595 aa), SPHFLASMR4Y_RS01655 (WP_201295699.1, 539 aa), SPHFLASMR4Y_RS02085 (WP_089132084.1, 537 aa), SPHFLASMR4Y_RS02260 (WP_089134623.1, 561 aa), SPHFLASMR4Y_RS03910 (WP_260807140.1, 572 aa), SPHFLASMR4Y_RS04880 (WP_089132553.1, 513 aa), SPHFLASMR4Y_RS05295 (WP_089132623.1, 535 aa), SPHFLASMR4Y_RS07770 (WP_089133025.1, 569 aa), SPHFLASMR4Y_RS09400 (WP_089133307.1, 521 aa), SPHFLASMR4Y_RS09575 (WP_089134804.1, 528 aa), SPHFLASMR4Y_RS09695 (WP_089134807.1, 576 aa), SPHFLASMR4Y_RS11370 (WP_089133646.1, 546 aa), SPHFLASMR4Y_RS11620 (WP_089133692.1, 551 aa), SPHFLASMR4Y_RS11655 (WP_089133699.1, 527 aa), SPHFLASMR4Y_RS13160 (WP_089133950.1, 511 aa), SPHFLASMR4Y_RS14610 (WP_089134200.1, 257 aa)
- FadM, 1,4-dihydroxy-2-naphthoyl-CoA hydrolase (COG0824; EC 3.1.2.28): SPHFLASMR4Y_RS07485 (WP_089132979.1, 149 aa), SPHFLASMR4Y_RS08615 (WP_089133172.1, 163 aa), SPHFLASMR4Y_RS08630 (WP_089133174.1, 135 aa), SPHFLASMR4Y_RS08960 (WP_089133232.1, 133 aa), SPHFLASMR4Y_RS15505 (WP_089134354.1, 144 aa), SPHFLASMR4Y_RS16280 (WP_089134488.1, 154 aa)
- MtnN, Futalosine hydrolase (COG0775; EC 3.2.2.26): SPHFLASMR4Y_RS08875 (WP_089133217.1, 480 aa), SPHFLASMR4Y_RS09820 (WP_186265913.1, 239 aa)
Not found in this genome: MenF (COG1169), MenD (COG1165), MenC (COG1441), MenB (COG0447), MenA (COG1575), MqnA (COG1427), Add (COG1816), MqnD (COG2107)
